Cellular respiration > oxidative phosphorylation > NADH dehydrogenase complex > non-core components > alpha subcomplex > NDUFA5 component
Ostreococcus lucimarinus, MapMan bin assignment (Mercator4 X4, Ensembl Plants 39)

Identifier: 2.4.1.4.1.2
Parent bin: Cellular respiration > oxidative phosphorylation > NADH dehydrogenase complex > non-core components > alpha subcomplex

Genes assigned to this bin (1):
- OSTLU_9445 (hypothetical protein)
